Organism: Synechococcus elongatus PCC 6301. Proteins placed by automatic annotation (unreviewed entries).

Member: dTDP-4-dehydrorhamnose 3,5-epimerase (EC 5.1.3.13). Genes: rfbC (syc1442_d, A0A0H3K2Z8), rfbC (syc1995_c, A0A0H3K4U7)
  dTDP-4-dehydro-6-deoxy-alpha-D-glucose = dTDP-4-dehydro-beta-L-rhamnose [RHEA:16969]
Other members. Genes: rfbD (syc1994_c, A0A0H3K7V3)

Pathway: dTDP-L-rhamnose biosynthesis (carbohydrate biosynthesis) in Synechococcus elongatus PCC 6301.
